Organism: Streptomyces nigrescens. Proteins placed by automatic annotation (unreviewed entries).

Sub-pathway: protein N(6)-(lipoyl)lysine from octanoyl-[acyl-carrier-protein]
Step 2 of 2: lipoyl synthase (EC 2.8.1.8). Genes: lipA_1 (Sliba_56120, A0A640TP02)
  [[Fe-S] cluster scaffold protein carrying a second [4Fe-4S](2+) cluster] + N(6)-octanoyl-L-lysyl-[protein] + 2 oxidized [2Fe-2S]-[ferredoxin] + 2 S-adenosyl-L-methionine + 4 H(+) = [[Fe-S] cluster scaffold protein] + N(6)-[(R)-dihydrolipoyl]-L-lysyl-[protein] + 4 Fe(3+) + 2 hydrogen sulfide + 2 5'-deoxyadenosine + 2 L-methionine + 2 reduced [2Fe-2S]-[ferredoxin] [RHEA:16585]

Pathway: protein lipoylation via endogenous pathway (protein modification) in Streptomyces nigrescens.
